Protein biosynthesis > ribosome biogenesis > rRNA biosynthesis > post-transcriptional rRNA modification > pseudouridylation > H/ACA small nucleolar ribonucleoprotein (snoRNP) rRNA pseudouridylation complex > non-core component Nhp2/Naf1
Zea mays, MapMan bin assignment (MapMan store resource 537)

Identifier: 17.1.1.2.2.1.4
Parent bin: Protein biosynthesis > ribosome biogenesis > rRNA biosynthesis > post-transcriptional rRNA modification > pseudouridylation > H/ACA small nucleolar ribonucleoprotein (snoRNP) rRNA pseudouridylation complex

Genes assigned to this bin (1):
- LOC100279480 (uncharacterized LOC100279480)
